A KEGG organism pathway
Organism: Empedobacter brevis (Prokaryotes > Bacteria > Bacteroidota > Empedobacter)
Projected from a reference pathway through KEGG orthologs, so not all of it need apply to this organism.

Reactions
Glycerone phosphate => D-Glyceraldehyde 3-phosphate. D-Glyceraldehyde 3-phosphate <=> Glycerone phosphate (R01015, EC 5.3.1.1). Catalysed by triosephosphate isomerase (TIM): F0358_01565.
Phytic acid => D-myo-Inositol 1,2,4,5,6-pentakisphosphate. Phytic acid + H2O <=> D-myo-Inositol 1,2,4,5,6-pentakisphosphate + Orthophosphate (R03371, EC 3.1.3.8). Catalysed by 3-phytase: F0358_14620.

This pathway is Inositol phosphate metabolism - Empedobacter brevis.
KEGG pathway ebv00562
Class: Metabolism > Carbohydrate metabolism
